CTP biosynthesis via de novo pathway in Amycolatopsis decaplanina DSM 44594

Class: Pyrimidine metabolism. Proteins placed by automatic annotation (unreviewed entries).

Sub-pathway: UDP from UMP (UMPK route)
Step 1 of 1: UMP kinase (EC 2.7.4.22). Genes: pyrH (H074_25265, M2Z4D9)
  UMP + ATP = UDP + ADP [RHEA:24400]

Sub-pathway: CTP from UDP
Step 2 of 2: CTP synthase (glutamine hydrolyzing) (EC 6.3.4.2). Genes: pyrG (H074_38843, M2WP97), H074_13837 (M2ZGV2)
  UTP + L-glutamine + ATP + H2O = CTP + L-glutamate + ADP + phosphate + 2 H(+) [RHEA:26426]
